Pavir.2KG395300 targets (part 5 of 5)
Panicum virgatum, PlantRegMap

Genes with the motif in their promoter, continued:
Pavir.9KG251200 Pavir.9KG251300 Pavir.9KG256900 Pavir.9KG257400 Pavir.9KG261100 Pavir.9KG261700 Pavir.9KG262400 Pavir.9KG264000 Pavir.9KG265600 Pavir.9KG265700 Pavir.9KG272300 Pavir.9KG272700 Pavir.9KG277000 Pavir.9KG277300 Pavir.9KG278600 Pavir.9KG279200 Pavir.9KG280900 Pavir.9KG281400 Pavir.9KG283400 Pavir.9KG286800 Pavir.9KG289400 Pavir.9KG289500 Pavir.9KG289600 Pavir.9KG290000 Pavir.9KG293100
Pavir.9KG296100 Pavir.9KG297100 Pavir.9KG297400 Pavir.9KG298300 Pavir.9KG298700 Pavir.9KG298900 Pavir.9KG299400 Pavir.9KG299900 Pavir.9KG301100 Pavir.9KG303100 Pavir.9KG303900 Pavir.9KG306600 Pavir.9KG307900 Pavir.9KG308100 Pavir.9KG308400 Pavir.9KG308600 Pavir.9KG311500 Pavir.9KG314500 Pavir.9KG319500 Pavir.9KG320600 Pavir.9KG320900 Pavir.9KG322300 Pavir.9KG323000 Pavir.9KG324800 Pavir.9KG327100
Pavir.9KG327300 Pavir.9KG327800 Pavir.9KG328600 Pavir.9KG332500 Pavir.9KG334400 Pavir.9KG339000 Pavir.9KG339600 Pavir.9KG339900 Pavir.9KG343500 Pavir.9KG345300 Pavir.9KG345400 Pavir.9KG345800 Pavir.9KG346100 Pavir.9KG346300 Pavir.9KG346700 Pavir.9KG347100 Pavir.9KG347300 Pavir.9KG347800 Pavir.9KG347900 Pavir.9KG348200 Pavir.9KG348800 Pavir.9KG348900 Pavir.9KG350000 Pavir.9KG351100 Pavir.9KG352300
Pavir.9KG353100 Pavir.9KG357600 Pavir.9KG359400 Pavir.9KG359800 Pavir.9KG360200 Pavir.9KG360500 Pavir.9KG360600 Pavir.9KG362700 Pavir.9KG362900 Pavir.9KG363400 Pavir.9KG367200 Pavir.9KG371000 Pavir.9KG373100 Pavir.9KG373400 Pavir.9KG375800 Pavir.9KG375900 Pavir.9KG376100 Pavir.9KG378200 Pavir.9KG380000 Pavir.9KG381900 Pavir.9KG385600 Pavir.9KG386200 Pavir.9KG386400 Pavir.9KG389600 Pavir.9KG390000
Pavir.9KG392500 Pavir.9KG396100 Pavir.9KG397300 Pavir.9KG399400 Pavir.9KG400800 Pavir.9KG401100 Pavir.9KG401800 Pavir.9KG403600 Pavir.9KG404100 Pavir.9KG404500 Pavir.9KG405500 Pavir.9KG405600 Pavir.9KG407000 Pavir.9KG411700 Pavir.9KG413500 Pavir.9KG413800 Pavir.9KG414900 Pavir.9KG415600 Pavir.9KG416500 Pavir.9KG417600 Pavir.9KG418000 Pavir.9KG419000 Pavir.9KG419600 Pavir.9KG421000 Pavir.9KG423100
Pavir.9KG424100 Pavir.9KG424400 Pavir.9KG425100 Pavir.9KG427400 Pavir.9KG428400 Pavir.9KG428500 Pavir.9KG429400 Pavir.9KG429800 Pavir.9KG433800 Pavir.9KG436900 Pavir.9KG437600 Pavir.9KG439400 Pavir.9KG442000 Pavir.9KG444400 Pavir.9KG444500 Pavir.9KG445800 Pavir.9KG447900 Pavir.9KG448000 Pavir.9KG450500 Pavir.9KG451900 Pavir.9KG453100 Pavir.9KG455400 Pavir.9KG458700 Pavir.9KG462800 Pavir.9KG466600
Pavir.9KG467400 Pavir.9KG470500 Pavir.9KG470700 Pavir.9KG472600 Pavir.9KG473200 Pavir.9KG474000 Pavir.9KG475200 Pavir.9KG477800 Pavir.9KG478200 Pavir.9KG479800 Pavir.9KG480800 Pavir.9KG481200 Pavir.9KG482700 Pavir.9KG483000 Pavir.9KG483100 Pavir.9KG483900 Pavir.9KG485500 Pavir.9KG485600 Pavir.9KG486600 Pavir.9KG489800 Pavir.9KG489900 Pavir.9KG490000 Pavir.9KG492200 Pavir.9KG492800 Pavir.9KG495200
Pavir.9KG497500 Pavir.9KG497800 Pavir.9KG498400 Pavir.9KG500700 Pavir.9KG501100 Pavir.9KG501500 Pavir.9KG501700 Pavir.9KG502500 Pavir.9KG502900 Pavir.9KG503000 Pavir.9KG504400 Pavir.9KG505100 Pavir.9KG507000 Pavir.9KG507100 Pavir.9KG509400 Pavir.9KG509900 Pavir.9KG510600 Pavir.9KG510700 Pavir.9KG511000 Pavir.9KG513200 Pavir.9KG513600 Pavir.9KG514700 Pavir.9KG515200 Pavir.9KG518000 Pavir.9KG519000
Pavir.9KG521300 Pavir.9KG521800 Pavir.9KG522400 Pavir.9KG522600 Pavir.9KG523100 Pavir.9KG523900 Pavir.9KG524100 Pavir.9KG524600 Pavir.9KG524700 Pavir.9KG527500 Pavir.9KG528200 Pavir.9KG529000 Pavir.9KG533400 Pavir.9KG534100 Pavir.9KG534800 Pavir.9KG534900 Pavir.9KG535400 Pavir.9KG535500 Pavir.9KG535600 Pavir.9KG536900 Pavir.9KG538000 Pavir.9KG538300 Pavir.9KG538600 Pavir.9KG540900 Pavir.9KG541600
Pavir.9KG542100 Pavir.9KG542600 Pavir.9KG544300 Pavir.9KG544400 Pavir.9KG546700 Pavir.9KG548600 Pavir.9KG552000 Pavir.9KG552200 Pavir.9KG552500 Pavir.9KG552900 Pavir.9KG554200 Pavir.9KG554300 Pavir.9KG556800 Pavir.9KG556900 Pavir.9KG557100 Pavir.9KG557600 Pavir.9KG558500 Pavir.9KG559700 Pavir.9KG560400 Pavir.9KG560700 Pavir.9KG561300 Pavir.9KG562900 Pavir.9KG563600 Pavir.9KG563700 Pavir.9KG564500
Pavir.9KG565300 Pavir.9KG565400 Pavir.9KG566100 Pavir.9KG567700 Pavir.9KG568900 Pavir.9KG569100 Pavir.9KG574400 Pavir.9KG575800 Pavir.9KG576900 Pavir.9KG577100 Pavir.9KG578900 Pavir.9KG579400 Pavir.9KG581100 Pavir.9KG581900 Pavir.9KG582000 Pavir.9KG582700 Pavir.9KG583400 Pavir.9KG587400 Pavir.9KG587600 Pavir.9KG588200 Pavir.9KG588500 Pavir.9KG591200 Pavir.9KG591500 Pavir.9KG592100 Pavir.9KG592800
Pavir.9KG593800 Pavir.9KG593900 Pavir.9KG594200 Pavir.9KG597400 Pavir.9KG597800 Pavir.9KG602000 Pavir.9KG605100 Pavir.9KG606800 Pavir.9KG607900 Pavir.9KG609000 Pavir.9KG610000 Pavir.9KG610600 Pavir.9KG611600 Pavir.9KG611700 Pavir.9KG612500 Pavir.9KG613300 Pavir.9KG615700 Pavir.9KG616000 Pavir.9KG619200 Pavir.9KG620900 Pavir.9KG622100 Pavir.9KG622700 Pavir.9KG622800 Pavir.9KG624200 Pavir.9KG624500
Pavir.9KG625400 Pavir.9KG628200 Pavir.9KG628500 Pavir.9KG629000 Pavir.9KG629400 Pavir.9KG629500 Pavir.9KG630600 Pavir.9KG631700 Pavir.9KG636400 Pavir.9KG636900 Pavir.9KG637000 Pavir.9KG638100 Pavir.9KG640800 Pavir.9KG641400 Pavir.9KG641800 Pavir.9KG642400 Pavir.9KG643200 Pavir.9KG643700 Pavir.9KG645800 Pavir.9KG648200 Pavir.9KG649000 Pavir.9KG649500 Pavir.9KG650500 Pavir.9KG651400 Pavir.9KG651500
Pavir.9KG652900 Pavir.9KG654200 Pavir.9NG000600 Pavir.9NG001100 Pavir.9NG001600 Pavir.9NG004100 Pavir.9NG005600 Pavir.9NG006000 Pavir.9NG006400 Pavir.9NG007000 Pavir.9NG007700 Pavir.9NG007800 Pavir.9NG008100 Pavir.9NG009000 Pavir.9NG009900 Pavir.9NG010000 Pavir.9NG010500 Pavir.9NG010600 Pavir.9NG011600 Pavir.9NG011700 Pavir.9NG012900 Pavir.9NG013400 Pavir.9NG014300 Pavir.9NG014500 Pavir.9NG015000
Pavir.9NG015200 Pavir.9NG015400 Pavir.9NG016600 Pavir.9NG017300 Pavir.9NG018100 Pavir.9NG018200 Pavir.9NG018400 Pavir.9NG019500 Pavir.9NG021600 Pavir.9NG022300 Pavir.9NG023500 Pavir.9NG023900 Pavir.9NG026400 Pavir.9NG027300 Pavir.9NG030300 Pavir.9NG030500 Pavir.9NG031400 Pavir.9NG033600 Pavir.9NG033700 Pavir.9NG034500 Pavir.9NG039100 Pavir.9NG039300 Pavir.9NG040100 Pavir.9NG040400 Pavir.9NG043200
Pavir.9NG044400 Pavir.9NG046700 Pavir.9NG048000 Pavir.9NG050300 Pavir.9NG050400 Pavir.9NG050500 Pavir.9NG050700 Pavir.9NG050800 Pavir.9NG051500 Pavir.9NG052000 Pavir.9NG052800 Pavir.9NG053100 Pavir.9NG054600 Pavir.9NG056300 Pavir.9NG057100 Pavir.9NG058100 Pavir.9NG058900 Pavir.9NG061200 Pavir.9NG062200 Pavir.9NG062500 Pavir.9NG063200 Pavir.9NG065600 Pavir.9NG065900 Pavir.9NG067000 Pavir.9NG067300
Pavir.9NG071100 Pavir.9NG071300 Pavir.9NG074200 Pavir.9NG076400 Pavir.9NG077200 Pavir.9NG079800 Pavir.9NG080300 Pavir.9NG081900 Pavir.9NG082200 Pavir.9NG084200 Pavir.9NG085100 Pavir.9NG087600 Pavir.9NG088300 Pavir.9NG088800 Pavir.9NG091000 Pavir.9NG092000 Pavir.9NG093100 Pavir.9NG093600 Pavir.9NG093700 Pavir.9NG093900 Pavir.9NG094100 Pavir.9NG094900 Pavir.9NG095000 Pavir.9NG097200 Pavir.9NG097900
Pavir.9NG099100 Pavir.9NG099800 Pavir.9NG100200 Pavir.9NG100500 Pavir.9NG100900 Pavir.9NG103900 Pavir.9NG107700 Pavir.9NG108000 Pavir.9NG108700 Pavir.9NG111600 Pavir.9NG112700 Pavir.9NG112800 Pavir.9NG116800 Pavir.9NG116900 Pavir.9NG117000 Pavir.9NG117100 Pavir.9NG117300 Pavir.9NG119500 Pavir.9NG121100 Pavir.9NG121300 Pavir.9NG123800 Pavir.9NG124700 Pavir.9NG127000 Pavir.9NG127300 Pavir.9NG128800
Pavir.9NG129000 Pavir.9NG131900 Pavir.9NG137200 Pavir.9NG139400 Pavir.9NG140900 Pavir.9NG142100 Pavir.9NG144100 Pavir.9NG144800 Pavir.9NG145100 Pavir.9NG145200 Pavir.9NG145300 Pavir.9NG148100 Pavir.9NG148500 Pavir.9NG154500 Pavir.9NG154800 Pavir.9NG159100 Pavir.9NG160700 Pavir.9NG161100 Pavir.9NG162600 Pavir.9NG167000 Pavir.9NG168700 Pavir.9NG172200 Pavir.9NG174600 Pavir.9NG176900 Pavir.9NG182700
Pavir.9NG185900 Pavir.9NG187100 Pavir.9NG187400 Pavir.9NG187900 Pavir.9NG190800 Pavir.9NG191800 Pavir.9NG191900 Pavir.9NG193000 Pavir.9NG193200 Pavir.9NG193600 Pavir.9NG195700 Pavir.9NG197200 Pavir.9NG197300 Pavir.9NG199500 Pavir.9NG200000 Pavir.9NG201900 Pavir.9NG202700 Pavir.9NG203600 Pavir.9NG205000 Pavir.9NG205100 Pavir.9NG206700 Pavir.9NG209300 Pavir.9NG210400 Pavir.9NG211400 Pavir.9NG213600
Pavir.9NG217700 Pavir.9NG220100 Pavir.9NG221000 Pavir.9NG221600 Pavir.9NG222900 Pavir.9NG223500 Pavir.9NG224000 Pavir.9NG225600 Pavir.9NG226100 Pavir.9NG227600 Pavir.9NG228300 Pavir.9NG228900 Pavir.9NG229500 Pavir.9NG230100 Pavir.9NG233900 Pavir.9NG234000 Pavir.9NG237400 Pavir.9NG238100 Pavir.9NG238200 Pavir.9NG239400 Pavir.9NG239900 Pavir.9NG240100 Pavir.9NG240700 Pavir.9NG244300 Pavir.9NG244400
Pavir.9NG244600 Pavir.9NG244700 Pavir.9NG246500 Pavir.9NG247200 Pavir.9NG249700 Pavir.9NG251800 Pavir.9NG254100 Pavir.9NG255300 Pavir.9NG255500 Pavir.9NG256100 Pavir.9NG257000 Pavir.9NG258800 Pavir.9NG259500 Pavir.9NG259600 Pavir.9NG261900 Pavir.9NG263200 Pavir.9NG263300 Pavir.9NG264000 Pavir.9NG264700 Pavir.9NG264900 Pavir.9NG266400 Pavir.9NG268700 Pavir.9NG271400 Pavir.9NG272200 Pavir.9NG272500
Pavir.9NG276000 Pavir.9NG276600 Pavir.9NG276700 Pavir.9NG279400 Pavir.9NG280000 Pavir.9NG280800 Pavir.9NG281300 Pavir.9NG284000 Pavir.9NG286300 Pavir.9NG286600 Pavir.9NG287400 Pavir.9NG287800 Pavir.9NG287900 Pavir.9NG288400 Pavir.9NG289100 Pavir.9NG289600 Pavir.9NG291500 Pavir.9NG292400 Pavir.9NG294700 Pavir.9NG295800 Pavir.9NG297400 Pavir.9NG297600 Pavir.9NG302500 Pavir.9NG303700 Pavir.9NG304500
Pavir.9NG304600 Pavir.9NG306500 Pavir.9NG307100 Pavir.9NG307200 Pavir.9NG307500 Pavir.9NG309000 Pavir.9NG309600 Pavir.9NG311400 Pavir.9NG313000 Pavir.9NG313400 Pavir.9NG316400 Pavir.9NG316500 Pavir.9NG322800 Pavir.9NG323600 Pavir.9NG324300 Pavir.9NG326600 Pavir.9NG331200 Pavir.9NG332000 Pavir.9NG332200 Pavir.9NG333000 Pavir.9NG337700 Pavir.9NG340100 Pavir.9NG340400 Pavir.9NG340800 Pavir.9NG342600
Pavir.9NG343600 Pavir.9NG346100 Pavir.9NG350100 Pavir.9NG350300 Pavir.9NG350600 Pavir.9NG352400 Pavir.9NG352900 Pavir.9NG353100 Pavir.9NG353300 Pavir.9NG361700 Pavir.9NG361800 Pavir.9NG361900 Pavir.9NG364300 Pavir.9NG366100 Pavir.9NG368500 Pavir.9NG369500 Pavir.9NG370200 Pavir.9NG370900 Pavir.9NG371800 Pavir.9NG373200 Pavir.9NG374400 Pavir.9NG377300 Pavir.9NG377600 Pavir.9NG378800 Pavir.9NG379500
Pavir.9NG382600 Pavir.9NG385100 Pavir.9NG385300 Pavir.9NG386600 Pavir.9NG389300 Pavir.9NG390700 Pavir.9NG392300 Pavir.9NG395500 Pavir.9NG399700 Pavir.9NG400800 Pavir.9NG403300 Pavir.9NG404200 Pavir.9NG404800 Pavir.9NG408300 Pavir.9NG409200 Pavir.9NG409600 Pavir.9NG411500 Pavir.9NG411700 Pavir.9NG412800 Pavir.9NG413100 Pavir.9NG415600 Pavir.9NG416000 Pavir.9NG416200 Pavir.9NG416300 Pavir.9NG418500
Pavir.9NG419300 Pavir.9NG420400 Pavir.9NG423000 Pavir.9NG429300 Pavir.9NG432200 Pavir.9NG432500 Pavir.9NG433300 Pavir.9NG435000 Pavir.9NG436300 Pavir.9NG436800 Pavir.9NG437300 Pavir.9NG437600 Pavir.9NG437900 Pavir.9NG438400 Pavir.9NG439400 Pavir.9NG440800 Pavir.9NG443100 Pavir.9NG443200 Pavir.9NG443500 Pavir.9NG444300 Pavir.9NG444800 Pavir.9NG445400 Pavir.9NG445800 Pavir.9NG446000 Pavir.9NG447400
Pavir.9NG448200 Pavir.9NG448900 Pavir.9NG449600 Pavir.9NG451900 Pavir.9NG452900 Pavir.9NG453400 Pavir.9NG453500 Pavir.9NG454200 Pavir.9NG454700 Pavir.9NG457800 Pavir.9NG458400 Pavir.9NG462900 Pavir.9NG464900 Pavir.9NG465300 Pavir.9NG465400 Pavir.9NG466600 Pavir.9NG466900 Pavir.9NG470100 Pavir.9NG471700 Pavir.9NG473900 Pavir.9NG474300 Pavir.9NG475100 Pavir.9NG475900 Pavir.9NG476100 Pavir.9NG476200
Pavir.9NG476600 Pavir.9NG476700 Pavir.9NG477000 Pavir.9NG479000 Pavir.9NG480700 Pavir.9NG486300 Pavir.9NG490400 Pavir.9NG491100 Pavir.9NG492600 Pavir.9NG492900 Pavir.9NG496400 Pavir.9NG498100 Pavir.9NG499000 Pavir.9NG502600 Pavir.9NG502700 Pavir.9NG504600 Pavir.9NG505900 Pavir.9NG509600 Pavir.9NG511600 Pavir.9NG512700 Pavir.9NG513000 Pavir.9NG514200 Pavir.9NG516100 Pavir.9NG516500 Pavir.9NG516900
Pavir.9NG518100 Pavir.9NG518900 Pavir.9NG520400 Pavir.9NG522900 Pavir.9NG524100 Pavir.9NG524500 Pavir.9NG525700 Pavir.9NG527500 Pavir.9NG527900 Pavir.9NG528700 Pavir.9NG529400 Pavir.9NG530300 Pavir.9NG531400 Pavir.9NG532800 Pavir.9NG534600 Pavir.9NG544700 Pavir.9NG546600 Pavir.9NG548100 Pavir.9NG548500 Pavir.9NG548600 Pavir.9NG548700 Pavir.9NG550500 Pavir.9NG552300 Pavir.9NG552400 Pavir.9NG555300
Pavir.9NG556200 Pavir.9NG557200 Pavir.9NG559200 Pavir.9NG561200 Pavir.9NG562100 Pavir.9NG563300 Pavir.9NG565100 Pavir.9NG567000 Pavir.9NG567500 Pavir.9NG568300 Pavir.9NG568700 Pavir.9NG570100 Pavir.9NG572400 Pavir.9NG572500 Pavir.9NG576300 Pavir.9NG576500 Pavir.9NG577000 Pavir.9NG577100 Pavir.9NG577200 Pavir.9NG579700 Pavir.9NG579800 Pavir.9NG580700 Pavir.9NG586900 Pavir.9NG587000 Pavir.9NG588500
Pavir.9NG590000 Pavir.9NG590600 Pavir.9NG591000 Pavir.9NG591900 Pavir.9NG592900 Pavir.9NG594900 Pavir.9NG598300 Pavir.9NG599600 Pavir.9NG599800 Pavir.9NG602100 Pavir.9NG603200 Pavir.9NG604700 Pavir.9NG606800 Pavir.9NG614000 Pavir.9NG615100 Pavir.9NG618600 Pavir.9NG618900 Pavir.9NG619000 Pavir.9NG619400 Pavir.9NG622200 Pavir.9NG622300 Pavir.9NG622600 Pavir.9NG623700 Pavir.9NG623800 Pavir.9NG623900
Pavir.9NG625300 Pavir.9NG627200 Pavir.9NG627300 Pavir.9NG629100 Pavir.9NG629400 Pavir.9NG631000 Pavir.9NG631200 Pavir.9NG632500 Pavir.9NG632700 Pavir.9NG632800 Pavir.9NG632900 Pavir.9NG633000 Pavir.9NG633100 Pavir.9NG633400 Pavir.9NG634200 Pavir.9NG634300 Pavir.9NG635400 Pavir.9NG635600 Pavir.9NG637100 Pavir.9NG640700 Pavir.9NG641500 Pavir.9NG645600 Pavir.9NG648700 Pavir.9NG650600 Pavir.9NG650700
Pavir.9NG650900 Pavir.9NG651700 Pavir.9NG652100 Pavir.9NG652300 Pavir.9NG654000 Pavir.9NG655900 Pavir.9NG657700 Pavir.9NG660600 Pavir.9NG662900 Pavir.9NG665100 Pavir.9NG666900 Pavir.9NG673200 Pavir.9NG673700 Pavir.9NG674100 Pavir.9NG674200 Pavir.9NG674600 Pavir.9NG675500 Pavir.9NG677100 Pavir.9NG678000 Pavir.9NG680800 Pavir.9NG681000 Pavir.9NG682300 Pavir.9NG690600 Pavir.9NG691000 Pavir.9NG691100
Pavir.9NG691300 Pavir.9NG691400 Pavir.9NG693000 Pavir.9NG693900 Pavir.9NG700000 Pavir.9NG700700 Pavir.9NG701100 Pavir.9NG703800 Pavir.9NG705800 Pavir.9NG706800 Pavir.9NG707300 Pavir.9NG707500 Pavir.9NG707700 Pavir.9NG710100 Pavir.9NG711200 Pavir.9NG711300 Pavir.9NG711500 Pavir.9NG714400 Pavir.9NG714500 Pavir.9NG715600 Pavir.9NG716600 Pavir.9NG725500 Pavir.9NG727800 Pavir.9NG728200 Pavir.9NG728500
Pavir.9NG729000 Pavir.9NG729100 Pavir.9NG730500 Pavir.9NG731300 Pavir.9NG733300 Pavir.9NG733700 Pavir.9NG734300 Pavir.9NG734900 Pavir.9NG736400 Pavir.9NG739400 Pavir.9NG740700 Pavir.9NG741300 Pavir.9NG741700 Pavir.9NG743000 Pavir.9NG743200 Pavir.9NG745600 Pavir.9NG746000 Pavir.9NG746100 Pavir.9NG746500 Pavir.9NG746600 Pavir.9NG748100 Pavir.9NG752300 Pavir.9NG754000 Pavir.9NG756600 Pavir.9NG756900
Pavir.9NG757300 Pavir.9NG757500 Pavir.9NG758200 Pavir.9NG759000 Pavir.9NG760000 Pavir.9NG760300 Pavir.9NG760700 Pavir.9NG761500 Pavir.9NG761600 Pavir.9NG762500 Pavir.9NG764000 Pavir.9NG767500 Pavir.9NG768200 Pavir.9NG769300 Pavir.9NG771000 Pavir.9NG775200 Pavir.9NG776200 Pavir.9NG776600 Pavir.9NG776800 Pavir.9NG777400 Pavir.9NG777800 Pavir.9NG779300 Pavir.9NG780300 Pavir.9NG780700 Pavir.9NG781200
Pavir.9NG782000 Pavir.9NG782400 Pavir.9NG783400 Pavir.9NG787500 Pavir.9NG787700 Pavir.9NG788200 Pavir.9NG790000 Pavir.9NG791000 Pavir.9NG791600 Pavir.9NG793400 Pavir.9NG793900 Pavir.9NG798500 Pavir.9NG799300 Pavir.9NG804200 Pavir.9NG804800 Pavir.9NG805000 Pavir.9NG809100 Pavir.9NG811700 Pavir.9NG811900 Pavir.9NG812300 Pavir.9NG813700 Pavir.9NG815600 Pavir.9NG816100 Pavir.9NG817800 Pavir.9NG819700
Pavir.9NG820400 Pavir.9NG820700 Pavir.9NG820800 Pavir.9NG824400 Pavir.9NG825100 Pavir.9NG825200 Pavir.9NG828500 Pavir.9NG829800 Pavir.9NG830000 Pavir.9NG830900 Pavir.9NG832700 Pavir.9NG833100 Pavir.9NG833700 Pavir.9NG836500 Pavir.9NG836600 Pavir.9NG836700 Pavir.9NG837000 Pavir.9NG837100 Pavir.9NG839100 Pavir.9NG840500 Pavir.9NG843300 Pavir.9NG844000 Pavir.9NG844600 Pavir.9NG849100 Pavir.9NG850600
Pavir.9NG850900 Pavir.9NG852100 Pavir.9NG853900 Pavir.J000700 Pavir.J003600 Pavir.J004100 Pavir.J011000 Pavir.J012000 Pavir.J015900 Pavir.J016100 Pavir.J016500 Pavir.J017000 Pavir.J018400 Pavir.J019300 Pavir.J021000 Pavir.J021200 Pavir.J024100 Pavir.J025900 Pavir.J026500 Pavir.J027600 Pavir.J028800 Pavir.J030200 Pavir.J030500 Pavir.J030600 Pavir.J032600
Pavir.J033000 Pavir.J033100 Pavir.J034100 Pavir.J036300 Pavir.J043400 Pavir.J046900 Pavir.J048000 Pavir.J048700 Pavir.J049100 Pavir.J049400 Pavir.J050500 Pavir.J051400 Pavir.J053000 Pavir.J054500 Pavir.J054800 Pavir.J058100 Pavir.J059700 Pavir.J062200 Pavir.J068100 Pavir.J069200 Pavir.J070500 Pavir.J070700 Pavir.J071400 Pavir.J072900 Pavir.J076400
Pavir.J076900 Pavir.J077600 Pavir.J078000 Pavir.J079000 Pavir.J079100 Pavir.J079800 Pavir.J079900 Pavir.J083200 Pavir.J083600 Pavir.J085800 Pavir.J086400 Pavir.J086500 Pavir.J088900 Pavir.J090200 Pavir.J091400 Pavir.J093500 Pavir.J093600 Pavir.J096000 Pavir.J096800 Pavir.J097300 Pavir.J100900 Pavir.J101900 Pavir.J105600 Pavir.J106000 Pavir.J111000
Pavir.J111900 Pavir.J112800 Pavir.J113000 Pavir.J114300 Pavir.J114800 Pavir.J115700 Pavir.J115800 Pavir.J116100 Pavir.J116200 Pavir.J118600 Pavir.J119500 Pavir.J119800 Pavir.J121500 Pavir.J124400 Pavir.J124800 Pavir.J125100 Pavir.J125500 Pavir.J126500 Pavir.J127300 Pavir.J127900 Pavir.J128900 Pavir.J133700 Pavir.J134000 Pavir.J134300 Pavir.J134700
Pavir.J135000 Pavir.J135600 Pavir.J136900 Pavir.J138600 Pavir.J141100 Pavir.J144300 Pavir.J145200 Pavir.J145900 Pavir.J146800 Pavir.J153700 Pavir.J154600 Pavir.J154800 Pavir.J156100 Pavir.J156900 Pavir.J158500 Pavir.J158700 Pavir.J160400 Pavir.J161300 Pavir.J163800 Pavir.J164900 Pavir.J166200 Pavir.J167500 Pavir.J167600 Pavir.J172000 Pavir.J175400
Pavir.J178500 Pavir.J178800 Pavir.J180700 Pavir.J188600 Pavir.J188900 Pavir.J189600 Pavir.J192300 Pavir.J192500 Pavir.J192700 Pavir.J194700 Pavir.J196500 Pavir.J196800 Pavir.J201000 Pavir.J202100 Pavir.J202200 Pavir.J202300 Pavir.J202400 Pavir.J204300 Pavir.J204500 Pavir.J205800 Pavir.J205900 Pavir.J208400 Pavir.J210500 Pavir.J210600 Pavir.J211400
Pavir.J215800 Pavir.J217800 Pavir.J221700 Pavir.J221900 Pavir.J222800 Pavir.J224300 Pavir.J224600 Pavir.J224900 Pavir.J225000 Pavir.J226200 Pavir.J231200 Pavir.J232200 Pavir.J232800 Pavir.J234100 Pavir.J235000 Pavir.J236000 Pavir.J237700 Pavir.J238400 Pavir.J242600 Pavir.J244800 Pavir.J245700 Pavir.J246400 Pavir.J249000 Pavir.J249600 Pavir.J250700
Pavir.J254500 Pavir.J258500 Pavir.J259200 Pavir.J260500 Pavir.J262400 Pavir.J263800 Pavir.J264700 Pavir.J266300 Pavir.J266400 Pavir.J267300 Pavir.J268400 Pavir.J270400 Pavir.J271900 Pavir.J275000 Pavir.J277100 Pavir.J277700 Pavir.J278200 Pavir.J281600 Pavir.J284200 Pavir.J284300 Pavir.J292500 Pavir.J293500 Pavir.J293900 Pavir.J294500 Pavir.J294900
Pavir.J297300 Pavir.J297900 Pavir.J298000 Pavir.J298800 Pavir.J304900 Pavir.J305500 Pavir.J311200 Pavir.J312800 Pavir.J314300 Pavir.J314800 Pavir.J315100 Pavir.J315500 Pavir.J316300 Pavir.J316700 Pavir.J317100 Pavir.J320500 Pavir.J321500 Pavir.J323700 Pavir.J325400 Pavir.J326500 Pavir.J328400 Pavir.J331100 Pavir.J331700 Pavir.J332100 Pavir.J333200
Pavir.J333600 Pavir.J333800 Pavir.J334000 Pavir.J334100 Pavir.J335100 Pavir.J336100 Pavir.J337100 Pavir.J337500 Pavir.J339800 Pavir.J340800 Pavir.J341500 Pavir.J341600 Pavir.J341700 Pavir.J346300 Pavir.J348100 Pavir.J349300 Pavir.J349600 Pavir.J350100 Pavir.J351500 Pavir.J352200 Pavir.J359000 Pavir.J360200 Pavir.J362300 Pavir.J362400 Pavir.J362600
Pavir.J362700 Pavir.J362800 Pavir.J364200 Pavir.J365100 Pavir.J366400 Pavir.J367800 Pavir.J368400 Pavir.J369000 Pavir.J371400 Pavir.J371600 Pavir.J371900 Pavir.J373900 Pavir.J378400 Pavir.J378500 Pavir.J379100 Pavir.J385100 Pavir.J387600 Pavir.J388300 Pavir.J389500 Pavir.J389600 Pavir.J390200 Pavir.J390300 Pavir.J392800 Pavir.J395300 Pavir.J396200
Pavir.J400100 Pavir.J400700 Pavir.J401200 Pavir.J401700 Pavir.J402700 Pavir.J403400 Pavir.J405600 Pavir.J408300 Pavir.J408400 Pavir.J409900 Pavir.J410500 Pavir.J410700 Pavir.J413500 Pavir.J414600 Pavir.J415400 Pavir.J416000 Pavir.J417800 Pavir.J419400 Pavir.J420300 Pavir.J423400 Pavir.J425600 Pavir.J427400 Pavir.J428900 Pavir.J430400 Pavir.J430500
Pavir.J433600 Pavir.J433700 Pavir.J436200 Pavir.J437400 Pavir.J440600 Pavir.J440700 Pavir.J443400 Pavir.J443600 Pavir.J446000 Pavir.J447400 Pavir.J450600 Pavir.J458200 Pavir.J460400 Pavir.J460500 Pavir.J461700 Pavir.J465900 Pavir.J466500 Pavir.J466900 Pavir.J468100 Pavir.J469000 Pavir.J469300 Pavir.J471800 Pavir.J472800 Pavir.J473700 Pavir.J474000
Pavir.J475900 Pavir.J476200 Pavir.J476700 Pavir.J477000 Pavir.J477400 Pavir.J478900 Pavir.J480200 Pavir.J480700 Pavir.J483300 Pavir.J483800 Pavir.J484900 Pavir.J485900 Pavir.J486700 Pavir.J489600 Pavir.J490500 Pavir.J491200 Pavir.J491500 Pavir.J492700 Pavir.J501900 Pavir.J503200 Pavir.J503600 Pavir.J504800 Pavir.J505400 Pavir.J507700 Pavir.J508000
Pavir.J509300 Pavir.J513600 Pavir.J515700 Pavir.J516500 Pavir.J517300 Pavir.J517400 Pavir.J517800 Pavir.J518100 Pavir.J523900 Pavir.J533900 Pavir.J535500 Pavir.J536500 Pavir.J540200 Pavir.J540500 Pavir.J541200 Pavir.J541300 Pavir.J541500 Pavir.J543100 Pavir.J543600 Pavir.J547000 Pavir.J547900 Pavir.J548300 Pavir.J553400 Pavir.J553700 Pavir.J555000
Pavir.J557300 Pavir.J557700 Pavir.J561900 Pavir.J563400 Pavir.J563600 Pavir.J565800 Pavir.J566400 Pavir.J567100 Pavir.J571600 Pavir.J572000 Pavir.J572700 Pavir.J573300 Pavir.J574300 Pavir.J574500 Pavir.J576300 Pavir.J576500 Pavir.J577500 Pavir.J578200 Pavir.J579800 Pavir.J580100 Pavir.J582800 Pavir.J583000 Pavir.J583800 Pavir.J585600 Pavir.J586900
Pavir.J591600 Pavir.J594100 Pavir.J595600 Pavir.J597000 Pavir.J598000 Pavir.J599400 Pavir.J600300 Pavir.J601800 Pavir.J602700 Pavir.J604100 Pavir.J604900 Pavir.J605100 Pavir.J605900 Pavir.J608200 Pavir.J608400 Pavir.J613300 Pavir.J613400 Pavir.J613600 Pavir.J616100 Pavir.J616800 Pavir.J619600 Pavir.J620700 Pavir.J620800 Pavir.J621400 Pavir.J621700
Pavir.J625300 Pavir.J626100 Pavir.J627500 Pavir.J628700 Pavir.J629400 Pavir.J630700 Pavir.J631800 Pavir.J632000 Pavir.J633000 Pavir.J633400 Pavir.J633700 Pavir.J640300 Pavir.J640600 Pavir.J642900 Pavir.J644900 Pavir.J647100 Pavir.J649000 Pavir.J649500 Pavir.J650400 Pavir.J651000 Pavir.J651300 Pavir.J651600 Pavir.J654900 Pavir.J657700 Pavir.J658500
Pavir.J663300 Pavir.J664100 Pavir.J666300 Pavir.J672700 Pavir.J672900 Pavir.J674100 Pavir.J675800 Pavir.J679800 Pavir.J681200 Pavir.J681300 Pavir.J682000 Pavir.J683500 Pavir.J685200 Pavir.J685400 Pavir.J687500 Pavir.J688700 Pavir.J688800 Pavir.J694300 Pavir.J694500 Pavir.J695200 Pavir.J696200 Pavir.J696500 Pavir.J697500 Pavir.J697600 Pavir.J699100
Pavir.J699500 Pavir.J699900 Pavir.J701500 Pavir.J701600 Pavir.J702200 Pavir.J703400 Pavir.J704300 Pavir.J704800 Pavir.J705300 Pavir.J705800 Pavir.J706800 Pavir.J707100 Pavir.J710400 Pavir.J712400 Pavir.J713500 Pavir.J714300 Pavir.J714600 Pavir.J718500 Pavir.J719900 Pavir.J720000 Pavir.J721400 Pavir.J722500 Pavir.J725100 Pavir.J726100 Pavir.J729400
Pavir.J730000 Pavir.J730200 Pavir.J730500 Pavir.J730900 Pavir.J731200 Pavir.J734200 Pavir.J736300 Pavir.J736700 Pavir.J741100 Pavir.J742400 Pavir.J742800 Pavir.J746900 Pavir.J748600 Pavir.J748800 Pavir.J749600 Pavir.J750200 Pavir.J751000 Pavir.J752100 Pavir.J753900 Pavir.J754200 Pavir.J756100 Pavir.J756600 Pavir.J757600 Pavir.J760100 Pavir.J762100
Pavir.J762900 Pavir.J763200 Pavir.J766700 Pavir.J766800 Pavir.J767000 Pavir.J771700 Pavir.J776000 Pavir.J778800 Pavir.J781200 Pavir.J781400 Pavir.J783300 Pavir.J784900 Pavir.J785600 Pavir.J785800 Pavir.J789300 Pavir.J791100 Pavir.J791400
